# RNA processing > organelle machinery > RNA modification > C-to-U RNA editing > PPR-type RNA editing factor activities > RNA editing factor (AEF1)

Organism: Allium sativum
Source: MapMan bin assignment (PLAZA 5.0)

Genes assigned to this bin (1):
- Asa5G00454

Identifier: 16.11.3.3.4.43
Parent bin: RNA processing > organelle machinery > RNA modification > C-to-U RNA editing > PPR-type RNA editing factor activities
